CDP-diacylglycerol biosynthesis in Tieghemostelium lacteum

Class: Phospholipid metabolism. Proteins placed by automatic annotation (unreviewed entries).

Sub-pathway: CDP-diacylglycerol from sn-glycerol 3-phosphate
Step 3 of 3: phosphatidate cytidylyltransferase (EC 2.7.7.41). Genes: DLAC_08434 (A0A151ZBY6)
  a 1,2-diacyl-sn-glycero-3-phosphate + CTP + H(+) = a CDP-1,2-diacyl-sn-glycerol + diphosphate [RHEA:16229]

Not placed at a step:
Other members. Genes: DLAC_04815 (A0A151ZIV1)
